Chlorophyll biosynthesis (light-independent) in Vasconcelosia minhoensis LEGE 07310

Class: Porphyrin-containing compound metabolism. Proteins placed by automatic annotation (unreviewed entries).

Member: ferredoxin:protochlorophyllide reductase (ATP-dependent) (EC 1.3.7.7). Genes: chlN (IQ241_17885, A0A8J7DCQ7), chlB (IQ241_08855, A0A8J7DMX3), bchL (IQ241_17875, A0A8J7DP57)
  chlorophyllide a + oxidized 2[4Fe-4S]-[ferredoxin] + 2 ADP + 2 phosphate = protochlorophyllide a + reduced 2[4Fe-4S]-[ferredoxin] + 2 ATP + 2 H2O [RHEA:28202]
Member: magnesium-protoporphyrin IX monomethyl ester (oxidative) cyclase (EC 1.14.13.81). Genes: acsF (IQ241_24305, A0A8J7AYS6)
  Mg-protoporphyrin IX 13-monomethyl ester + 3 NADPH + 3 O2 + 2 H(+) = 3,8-divinyl protochlorophyllide a + 3 NADP(+) + 5 H2O [RHEA:33235]
